# Cytoskeleton organisation > actin and tubulin folding > post-CCT Tubulin folding pathway

Organism: Daucus carota
Source: MapMan bin assignment (PLAZA 5.0)

Cytoskeleton organisation > actin and tubulin folding > post-CCT Tubulin folding pathway > TFC tubulin folding cofactors (7):
- DCAR_001099
- DCAR_002240
- DCAR_002257
- DCAR_003483
- DCAR_006209
- DCAR_015895
- DCAR_017431

Cytoskeleton organisation > actin and tubulin folding > post-CCT Tubulin folding pathway > tubulin folding cofactor (ARL2) (1):
- DCAR_017292

Identifier: 20.3.3
Parent bin: Cytoskeleton organisation > actin and tubulin folding
Child terms with annotated genes: Cytoskeleton organisation > actin and tubulin folding > post-CCT Tubulin folding pathway > TFC tubulin folding cofactors (7); Cytoskeleton organisation > actin and tubulin folding > post-CCT Tubulin folding pathway > tubulin folding cofactor (ARL2) (1)
